Organism: Cenchrus purpureus
Source: MapMan bin assignment (PLAZA 5.0)

Genes assigned to this bin (18):
GWHGAORA000888, GWHGAORA000889, GWHGAORA011716, GWHGAORA021118, GWHGAORA022122, GWHGAORA022152, GWHGAORA023705, GWHGAORA025272, GWHGAORA025305, GWHGAORA032897, GWHGAORA042109, GWHGAORA042279, GWHGAORA042281, GWHGAORA042291, GWHGAORA060755, GWHGAORA060770, GWHGAORA062416, GWHGAORA063327

MapMan bin: Cell wall organisation > pectin > rhamnogalacturonan I > modification and degradation > alpha-L-arabinofuranosidase activities > bifunctional alpha-L-arabinofuranosidase and beta-D-xylosidase (BXL)
Identifier: 21.3.2.2.4.2
Parent bin: Cell wall organisation > pectin > rhamnogalacturonan I > modification and degradation > alpha-L-arabinofuranosidase activities
